IMP biosynthesis via salvage pathway in Lactonifactor longoviformis DSM 17459

Class: Purine metabolism. Proteins placed by automatic annotation (unreviewed entries).

Sub-pathway: IMP from hypoxanthine
Step 1 of 1: hypoxanthine phosphoribosyltransferase (EC 2.4.2.8). Genes: SAMN02745158_02226 (A0A1M4Y3L9)
  IMP + diphosphate = hypoxanthine + 5-phospho-alpha-D-ribose 1-diphosphate [RHEA:17973]
  GMP + diphosphate = guanine + 5-phospho-alpha-D-ribose 1-diphosphate [RHEA:25424]
